One subsystem of EMBL GEMs Endozoicomonas atrinae WP70, a genome-scale metabolic model of Endozoicomonas atrinae WP70: 3 reactions and 4 genes.
The model file names no subsystems; reactions are grouped by the subsystem or pathway that their identifiers have in BiGG, VMH, KEGG or MetaCyc, so a group may be only a fragment of its pathway.

- Crotonoyl-CoA + H+ + NADH => Butanoyl-CoA + NAD+ in the cytosol. Acyl-CoA dehydrogenase (butanoyl-CoA) (EC 1.3.99.2), encoded by WP_066014739.1 or WP_066018468.1.
- H+ + Trans-Hex-2-enoyl-CoA + NADH => Hexanoyl-CoA (n-C6:0CoA) + NAD+ in the cytosol. Acyl-CoA dehydrogenase (hexanoyl-CoA) (EC 1.3.1.44), encoded by WP_066014739.1.
- ATP + CoA + Tetradecanoate (n-C14:0) => AMP + Diphosphate + Tetradecanoyl-CoA (n-C14:0CoA) in the cytosol. Fatty acid  CoA ligase  tetradecanoate, encoded by WP_066016620.1 or WP_066016681.1.

Genes: WP_066014739.1, WP_066018468.1, WP_066016620.1, WP_066016681.1

Subsystem: Fatty Acid Degradation